A KEGG organism pathway
Organism: Mycolicibacterium duvalii (Prokaryotes > Bacteria > Actinomycetota > Mycolicibacterium)
Derived from the reference map by orthology, which does not show that the pathway is active here.

Reaction sequence 1
Step 1: Propanoyl-CoA => (S)-Methylmalonyl-CoA. ATP + Propanoyl-CoA + HCO3- <=> ADP + Orthophosphate + (S)-Methylmalonyl-CoA (R01859, EC 6.4.1.3). Catalysed by acetyl-CoA/propionyl-CoA/long-chain acyl-CoA carboxylase, biotin carboxylase, biotin carboxyl carrier protein: MDUV_28810; acetyl-CoA/propionyl-CoA carboxylase carboxyl transferase subunit: MDUV_08120; propionyl-CoA/long-chain acyl-CoA carboxylase carboxyl transferase subunit: MDUV_28690; acyl-CoA carboxylase epsilon subunit: MDUV_28700.
Step 2: (S)-Methylmalonyl-CoA <=> (R)-Methylmalonyl-CoA. (R)-Methylmalonyl-CoA <=> (S)-Methylmalonyl-CoA (R02765, EC 5.1.99.1). Catalysed by methylmalonyl-CoA/ethylmalonyl-CoA epimerase: mce (MDUV_03630).
Step 3: (R)-Methylmalonyl-CoA <=> Succinyl-CoA (R00833, EC 5.4.99.2). Catalysed by methylmalonyl-CoA mutase: MDUV_15930, mutA (MDUV_15940); methylmalonyl-CoA mutase, N-terminal domain: MDUV_04100; methylmalonyl-CoA mutase, C-terminal domain: MDUV_04110.

Reaction sequence 2 (genes listed for only part of it)
Step 1: L-Leucine <=> 4-Methyl-2-oxopentanoate. L-Leucine + 2-Oxoglutarate <=> 4-Methyl-2-oxopentanoate + L-Glutamate (R01090, EC 2.6.1.42). Catalysed by branched-chain amino acid aminotransferase: ilvE (MDUV_08580).
Step 2: 4-Methyl-2-oxopentanoate + Enzyme N6-(lipoyl)lysine => [Dihydrolipoyllysine-residue (2-methylpropanoyl)transferase] S-(3-methylbutanoyl)dihydrolipoyllysine. 4-Methyl-2-oxopentanoate + Thiamin diphosphate <=> 3-Methyl-1-hydroxybutyl-ThPP + CO2 (R07601, EC 1.2.4.4). Catalysed by 2-oxoisovalerate dehydrogenase E1 component subunit alpha: MDUV_05750; 2-oxoisovalerate dehydrogenase E1 component subunit beta: MDUV_05760; 2-oxoisovalerate dehydrogenase E1 component: bkdA (MDUV_29300). Then: 3-Methyl-1-hydroxybutyl-ThPP + Enzyme N6-(lipoyl)lysine <=> [Dihydrolipoyllysine-residue (2-methylpropanoyl)transferase] S-(3-methylbutanoyl)dihydrolipoyllysine + Thiamin diphosphate (R07602, EC 1.2.4.4). Catalysed by 2-oxoisovalerate dehydrogenase E1 component subunit alpha: MDUV_05750; 2-oxoisovalerate dehydrogenase E1 component subunit beta: MDUV_05760; 2-oxoisovalerate dehydrogenase E1 component: bkdA.
Step 3: [Dihydrolipoyllysine-residue (2-methylpropanoyl)transferase] S-(3-methylbutanoyl)dihydrolipoyllysine => 3-Methylbutanoyl-CoA + Enzyme N6-(dihydrolipoyl)lysine. 3-Methylbutanoyl-CoA + Enzyme N6-(dihydrolipoyl)lysine <=> CoA + [Dihydrolipoyllysine-residue (2-methylpropanoyl)transferase] S-(3-methylbutanoyl)dihydrolipoyllysine (R04097, EC 2.3.1.168). Catalysed by 2-oxoisovalerate dehydrogenase E2 component (dihydrolipoyl transacylase): MDUV_05770.
Step 4: Enzyme N6-(dihydrolipoyl)lysine => Enzyme N6-(lipoyl)lysine. Enzyme N6-(dihydrolipoyl)lysine + NAD+ <=> Enzyme N6-(lipoyl)lysine + NADH + H+ (R07618, EC 1.8.1.4). Catalysed by dihydrolipoyl dehydrogenase: lpdA (MDUV_37680).
Step 5: From the product of step 3: 3-Methylbutanoyl-CoA => 3-Methylcrotonyl-CoA. 3-Methylbutanoyl-CoA + FAD <=> 3-Methylcrotonyl-CoA + FADH2 (R04095, EC 1.3.8.7). Catalysed by acyl-CoA dehydrogenase: MDUV_04600, MDUV_04640, MDUV_04690, MDUV_53000, MDUV_06720, MDUV_07610, acd_2 (MDUV_19510), MDUV_20440, MDUV_26110, MDUV_26240, MDUV_26800, MDUV_30850, MDUV_31540, MDUV_39410, MDUV_41670, MDUV_45130, MDUV_17720.
Step 6: 3-Methylcrotonyl-CoA => 3-Methylglutaconyl-CoA. ATP + 3-Methylcrotonyl-CoA + HCO3- <=> ADP + Orthophosphate + 3-Methylglutaconyl-CoA (R04138, EC 6.4.1.4). Catalysed by 3-methylcrotonyl-CoA carboxylase alpha subunit: MDUV_05710; 3-methylcrotonyl-CoA carboxylase beta subunit: MDUV_05700.
Step 7: 3-Methylglutaconyl-CoA <=> (S)-3-Hydroxy-3-methylglutaryl-CoA. Reaction R02085. No gene is listed for this step.
Step 8: (S)-3-Hydroxy-3-methylglutaryl-CoA => Acetoacetate. (S)-3-Hydroxy-3-methylglutaryl-CoA <=> Acetyl-CoA + Acetoacetate (R01360, EC 4.1.3.4). Catalysed by hydroxymethylglutaryl-CoA lyase: MDUV_26220.

Further reactions
3-Methyl-2-oxobutanoic acid + Thiamin diphosphate => 2-Methyl-1-hydroxypropyl-ThPP. 3-Methyl-2-oxobutanoic acid + Thiamin diphosphate <=> 2-Methyl-1-hydroxypropyl-ThPP + CO2 (R07599, EC 1.2.4.4). Catalysed by 2-oxoisovalerate dehydrogenase E1 component subunit alpha: MDUV_05750; 2-oxoisovalerate dehydrogenase E1 component subunit beta: MDUV_05760; 2-oxoisovalerate dehydrogenase E1 component: bkdA.
2-Methyl-1-hydroxypropyl-ThPP + Enzyme N6-(lipoyl)lysine <=> [Dihydrolipoyllysine-residue (2-methylpropanoyl)transferase] S-(2-methylpropanoyl)dihydrolipoyllysine + Thiamin diphosphate (R07600, EC 1.2.4.4). Catalysed by 2-oxoisovalerate dehydrogenase E1 component subunit alpha: MDUV_05750; 2-oxoisovalerate dehydrogenase E1 component subunit beta: MDUV_05760; 2-oxoisovalerate dehydrogenase E1 component: bkdA.
(S)-3-Methyl-2-oxopentanoic acid + Thiamin diphosphate => 2-Methyl-1-hydroxybutyl-ThPP. (S)-3-Methyl-2-oxopentanoic acid + Thiamin diphosphate <=> 2-Methyl-1-hydroxybutyl-ThPP + CO2 (R07603, EC 1.2.4.4). Catalysed by 2-oxoisovalerate dehydrogenase E1 component subunit alpha: MDUV_05750; 2-oxoisovalerate dehydrogenase E1 component subunit beta: MDUV_05760; 2-oxoisovalerate dehydrogenase E1 component: bkdA.
Enzyme N6-(lipoyl)lysine + 2-Methyl-1-hydroxybutyl-ThPP => [Dihydrolipoyllysine-residue (2-methylpropanoyl)transferase] S-(2-methylbutanoyl)dihydrolipoyllysine + Thiamin diphosphate. 2-Methyl-1-hydroxybutyl-ThPP + Enzyme N6-(lipoyl)lysine <=> [Dihydrolipoyllysine-residue (2-methylpropanoyl)transferase] S-(2-methylbutanoyl)dihydrolipoyllysine + Thiamin diphosphate (R07604, EC 1.2.4.4). Catalysed by 2-oxoisovalerate dehydrogenase E1 component subunit alpha: MDUV_05750; 2-oxoisovalerate dehydrogenase E1 component subunit beta: MDUV_05760; 2-oxoisovalerate dehydrogenase E1 component: bkdA.
[Dihydrolipoyllysine-residue (2-methylpropanoyl)transferase] S-(2-methylbutanoyl)dihydrolipoyllysine => (S)-2-Methylbutanoyl-CoA + Enzyme N6-(dihydrolipoyl)lysine. (S)-2-Methylbutanoyl-CoA + Enzyme N6-(dihydrolipoyl)lysine <=> CoA + [Dihydrolipoyllysine-residue (2-methylpropanoyl)transferase] S-(2-methylbutanoyl)dihydrolipoyllysine (R03174, EC 2.3.1.168). Catalysed by 2-oxoisovalerate dehydrogenase E2 component (dihydrolipoyl transacylase): MDUV_05770.
(S)-2-Methylbutanoyl-CoA => 2-Methylbut-2-enoyl-CoA. (S)-2-Methylbutanoyl-CoA + Acceptor <=> 2-Methylbut-2-enoyl-CoA + Reduced acceptor (R03172, EC 1.3.8.5, 1.3.8.7). Catalysed by acyl-CoA dehydrogenase: MDUV_04600, MDUV_04640, MDUV_04690, MDUV_53000, MDUV_06720, MDUV_07610, acd_2, MDUV_20440, MDUV_26110, MDUV_26240, MDUV_26800, MDUV_30850, MDUV_31540, MDUV_39410, MDUV_41670, MDUV_45130, MDUV_17720; short-chain 2-methylacyl-CoA dehydrogenase: MDUV_05720.
2-Methylbut-2-enoyl-CoA => (2S,3S)-3-Hydroxy-2-methylbutanoyl-CoA. (2S,3S)-3-Hydroxy-2-methylbutanoyl-CoA <=> 2-Methylbut-2-enoyl-CoA + H2O (R04204, EC 4.2.1.17). Catalysed by enoyl-CoA hydratase: MDUV_00270, echA14 (MDUV_19000), echA12 (MDUV_16130), echA17 (MDUV_24330), MDUV_05780, MDUV_54440; 3-hydroxyacyl-CoA dehydrogenase / enoyl-CoA hydratase / 3-hydroxybutyryl-CoA epimerase: MDUV_51180.
(2S,3S)-3-Hydroxy-2-methylbutanoyl-CoA <=> 2-Methylacetoacetyl-CoA. (2S,3S)-3-Hydroxy-2-methylbutanoyl-CoA + NAD+ <=> 2-Methylacetoacetyl-CoA + NADH + H+ (R04203, EC 1.1.1.35). Catalysed by 3-hydroxyacyl-CoA dehydrogenase / enoyl-CoA hydratase / 3-hydroxybutyryl-CoA epimerase: MDUV_51180.
2-Methylacetoacetyl-CoA => Propanoyl-CoA + Acetyl-CoA. Propanoyl-CoA + Acetyl-CoA <=> CoA + 2-Methylacetoacetyl-CoA (R00927, EC 2.3.1.16). Catalysed by acetyl-CoA acyltransferase: MDUV_04630, MDUV_00180, MDUV_01320, ltp1 (MDUV_54360), MDUV_17230, fadA (MDUV_19500), MDUV_19970, MDUV_25110.
Acetyl-CoA <=> Acetoacetyl-CoA. 2 Acetyl-CoA <=> CoA + Acetoacetyl-CoA (R00238, EC 2.3.1.16, 2.3.1.9). Catalysed by acetyl-CoA C-acetyltransferase: MDUV_19970, MDUV_25110, MDUV_03640, MDUV_05270, MDUV_00300, fadA6 (MDUV_49190), MDUV_49360, MDUV_49860, MDUV_51170, MDUV_52390, MDUV_52860, MDUV_12560, MDUV_20120, MDUV_20400, MDUV_25230, MDUV_31500, MDUV_39430, MDUV_40600; acetyl-CoA acyltransferase: MDUV_04630, MDUV_00180, MDUV_01320, ltp1, MDUV_17230, fadA, MDUV_19970, MDUV_25110.
[Dihydrolipoyllysine-residue (2-methylpropanoyl)transferase] S-(2-methylpropanoyl)dihydrolipoyllysine => 2-Methylpropanoyl-CoA + Enzyme N6-(dihydrolipoyl)lysine. 2-Methylpropanoyl-CoA + Enzyme N6-(dihydrolipoyl)lysine <=> CoA + [Dihydrolipoyllysine-residue (2-methylpropanoyl)transferase] S-(2-methylpropanoyl)dihydrolipoyllysine (R02662, EC 2.3.1.168). Catalysed by 2-oxoisovalerate dehydrogenase E2 component (dihydrolipoyl transacylase): MDUV_05770.
2-Methylpropanoyl-CoA => 2-Methylprop-2-enoyl-CoA. 2-Methylpropanoyl-CoA + Acceptor <=> 2-Methylprop-2-enoyl-CoA + Reduced acceptor (R02661, EC 1.3.8.5, 1.3.8.7). Catalysed by acyl-CoA dehydrogenase: MDUV_04600, MDUV_04640, MDUV_04690, MDUV_53000, MDUV_06720, MDUV_07610, acd_2, MDUV_20440, MDUV_26110, MDUV_26240, MDUV_26800, MDUV_30850, MDUV_31540, MDUV_39410, MDUV_41670, MDUV_45130, MDUV_17720; short-chain 2-methylacyl-CoA dehydrogenase: MDUV_05720.
2-Methylprop-2-enoyl-CoA => (S)-3-Hydroxyisobutyryl-CoA. 2-Methylprop-2-enoyl-CoA + H2O <=> (S)-3-Hydroxyisobutyryl-CoA (R04224, EC 4.2.1.17). Catalysed by enoyl-CoA hydratase: MDUV_00270, echA14, echA12, echA17, MDUV_05780, MDUV_54440; 3-hydroxyacyl-CoA dehydrogenase / enoyl-CoA hydratase / 3-hydroxybutyryl-CoA epimerase: MDUV_51180.
(S)-3-Hydroxyisobutyrate <=> (S)-Methylmalonate semialdehyde. (S)-3-Hydroxyisobutyrate + NAD+ <=> (S)-Methylmalonate semialdehyde + NADH + H+ (R05066, EC 1.1.1.31). Catalysed by 3-hydroxyisobutyrate dehydrogenase: MDUV_05020, MDUV_05030, mmsB (MDUV_33730).
(S)-Methylmalonate semialdehyde => Methylmalonate. (S)-Methylmalonate semialdehyde + NAD+ + H2O <=> Methylmalonate + NADH + H+ (R03869, EC 1.2.1.3). Catalysed by aldehyde dehydrogenase (NAD+): MDUV_05240, MDUV_50440, MDUV_52250, MDUV_09510, aldA (MDUV_09910), MDUV_19190, MDUV_20320, MDUV_22830, MDUV_23180, MDUV_24960, MDUV_26770, MDUV_29440, MDUV_30430, MDUV_31420, MDUV_35040, MDUV_40760, MDUV_41750, MDUV_43460.
3-Methylcrotonyl-CoA <=> 3-Hydroxyisovaleryl-CoA. 3-Hydroxyisovaleryl-CoA <=> 3-Methylcrotonyl-CoA + H2O (R04137, EC 4.2.1.17). Catalysed by enoyl-CoA hydratase: MDUV_00270, echA14, echA12, echA17, MDUV_05780, MDUV_54440; 3-hydroxyacyl-CoA dehydrogenase / enoyl-CoA hydratase / 3-hydroxybutyryl-CoA epimerase: MDUV_51180.
Acetoacetate <=> Acetoacetyl-CoA. Succinyl-CoA + Acetoacetate <=> Succinate + Acetoacetyl-CoA (R00410, EC 2.8.3.5). Catalysed by 3-oxoacid CoA-transferase subunit A: MDUV_40030; 3-oxoacid CoA-transferase subunit B: MDUV_40020.
Acetoacetate => Acetoacetyl-CoA. ATP + Acetoacetate + CoA <=> AMP + Diphosphate + Acetoacetyl-CoA (R01357, EC 6.2.1.16). Catalysed by acetoacetyl-CoA synthetase: MDUV_49070.
L-Valine <=> 3-Methyl-2-oxobutanoic acid. L-Valine + 2-Oxoglutarate <=> 3-Methyl-2-oxobutanoic acid + L-Glutamate (R01214, EC 2.6.1.42). Catalysed by branched-chain amino acid aminotransferase: ilvE.
2-Methyl-3-oxopropanoate => Propanoyl-CoA. 2-Methyl-3-oxopropanoate + CoA + NAD+ <=> Propanoyl-CoA + CO2 + NADH + H+ (R00922, EC 1.2.1.27). Catalysed by malonate-semialdehyde dehydrogenase (acetylating) / methylmalonate-semialdehyde dehydrogenase: mmsA_1 (MDUV_27140), mmsA_2 (MDUV_33710).
L-Isoleucine <=> (S)-3-Methyl-2-oxopentanoic acid. L-Isoleucine + 2-Oxoglutarate <=> (S)-3-Methyl-2-oxopentanoic acid + L-Glutamate (R02199, EC 2.6.1.42). Catalysed by branched-chain amino acid aminotransferase: ilvE.
L-3-Aminoisobutanoate <=> (S)-Methylmalonate semialdehyde. L-3-Aminoisobutanoate + 2-Oxoglutarate <=> (S)-Methylmalonate semialdehyde + L-Glutamate (R04188, EC 2.6.1.22). Catalysed by 4-aminobutyrate aminotransferase / (S)-3-amino-2-methylpropionate transaminase / 5-aminovalerate transaminase: gabT (MDUV_17580).

Compounds on the reference map, across all species
Acetyl-CoA; Thiamin diphosphate; Succinyl-CoA; Propanoyl-CoA; L-Leucine; 3-Methyl-2-oxobutanoic acid; Acetoacetate; L-Valine; 4-Methyl-2-oxopentanoate; Acetoacetyl-CoA; 2-Methyl-3-oxopropanoate; (S)-3-Hydroxy-3-methylglutaryl-CoA; L-Isoleucine; 2-Methylpropanoyl-CoA; (S)-3-Methyl-2-oxopentanoic acid; (S)-Methylmalonyl-CoA; (R)-3-Amino-2-methylpropanoate; (R)-Methylmalonyl-CoA; Methylmalonate; 3-Methylbutanoyl-CoA; 3-Methylcrotonyl-CoA; 3-Methylglutaconyl-CoA; L-3-Aminoisobutanoate; 2-Methylacetoacetyl-CoA; 2-Methylbut-2-enoyl-CoA; 2-Methylprop-2-enoyl-CoA; (2S,3S)-3-Hydroxy-2-methylbutanoyl-CoA; Branched chain fatty acid; 3-Hydroxyisovaleryl-CoA; (S)-3-Hydroxyisobutyryl-CoA; (S)-3-Hydroxyisobutyrate; (S)-Methylmalonate semialdehyde; Enzyme N6-(lipoyl)lysine; Enzyme N6-(dihydrolipoyl)lysine; 3-Methyl-1-hydroxybutyl-ThPP; [Dihydrolipoyllysine-residue (2-methylpropanoyl)transferase] S-(3-methylbutanoyl)dihydrolipoyllysine; 2-Methyl-1-hydroxypropyl-ThPP; [Dihydrolipoyllysine-residue (2-methylpropanoyl)transferase] S-(2-methylpropanoyl)dihydrolipoyllysine; 2-Methyl-1-hydroxybutyl-ThPP; [Dihydrolipoyllysine-residue (2-methylpropanoyl)transferase] S-(2-methylbutanoyl)dihydrolipoyllysine; (S)-2-Methylbutanoyl-CoA; 3-Hydroxyisovalerate

This pathway is Valine, leucine and isoleucine degradation - Mycolicibacterium duvalii.
KEGG pathway mdu00280
Class: Metabolism > Amino acid metabolism

Modules complete in this genome
Propanoyl-CoA metabolism, propanoyl-CoA => succinyl-CoA (M00741)

Related pathways
Citrate cycle (TCA cycle); Pyrimidine metabolism; Valine, leucine and isoleucine biosynthesis; Propanoate metabolism; Terpenoid backbone biosynthesis
